One subsystem of Gut microbiome atlas model msp_0314, a genome-scale metabolic model of unclassified Christensenellaceae-Catabacteriaceae (metagenomic species pangenome msp_0314): 4 reactions.
The model file names no subsystems; reactions are grouped by the subsystem or pathway that their identifiers have in BiGG, VMH, KEGG or MetaCyc, so a group may be only a fragment of its pathway.

1. 5-Dehydro-4-deoxy-D-glucarate tartronate-semialdehyde-lyase, EC 4.1.2.20
   5-Dehydro-4-deoxy-D-glucarate <-> Pyruvate + Tartronate semialdehyde  (cytosol)

2. rxn02346, EC 4.1.2.20
   Pyruvate + Tartronate semialdehyde <-> 2-Dehydro-3-deoxy-D-glucarate  (cytosol)

3. D-Glucuronolactone:NAD+ oxidoreductase, EC 1.2.1.3
   2 H2O + NAD + Glucurone -> NADH + 3 H+ + D-Glucarate  (cytosol)

4. rxn07489, EC 3.1.3.-
   H2O + L-Galactose 1-phosphate -> Phosphate + H+ + L-Galactose  (cytosol)

Subsystem: Ascorbate and aldarate metabolism